Mitotic G1 phase and G1/S transition

Organism: Dictyostelium discoideum
Source: Reactome R-DDI-453279

Inferred computationally, by protein orthology, from the curated human pathway; names of forms and residue numbers follow that pathway's proteins.

Part of: Cell Cycle, Mitotic
Contains the pathways:
- G1 Phase (followed by: G1/S Transition)
- G1/S Transition
- G0 and Early G1

PMID: 8001816, 10773440, 8246996, 8078588, 1828394, 8741839, 1828392, 8259215, 17244524, 7859739, 9190208, 8497257, 15838516, 9724731, 9508775, 23842645, 9448290, 1828393, 11719808

Genes (sub-pathways included) (84): DDB_G0272740, DDB_G0275983, DDB_G0277539, DDB_G0279813, DDB_G0285853, DDB_G0302543, E2F, MCM7, adrm1-1, cdc25, cdc45, cdk1, cdk7, cks1, culA, culB, culE, cycA, cycD, cycH, fpaA, fpaB-1, hdaA, mcm2, mcm3, mcm4, mcm5, mcm6, mcm8, mnat1, orcA, orcB, orcC, orcD, orcE, orcF, pho2a, phr2aB, polA2, pola1, pole, pole2, pole3, pppA, prim2, psmA1, psmA2, psmA3, psmA4, psmA5, psmA6, psmA7, psmB2, psmB3, psmB4-1, psmB5, psmB6, psmB7, psmC1, psmC2, psmC3, psmC4, psmC5, psmC6, psmD1, psmD11, psmD12, psmD13, psmD14, psmD2, psmD3, psmD6, psmD7, psmD8-1, rblA, tfdp2, ubqB, ubqD, ubqF, ubqG, ubqH, ubqI, ubqJ, ubqO